Pathway: Peroxisome - Seonamhaeicola sp. S2-3
KEGG pathway seon04146
Organism: Seonamhaeicola sp. S2-3 (Prokaryotes > Bacteria > Bacteroidota > Seonamhaeicola)
Derived from the reference map by orthology, which does not show that the pathway is active here.
Class: Cellular Processes > Transport and catabolism

Peroxisomes are essential organelles that play a key role in redox signalling and lipid homeostasis. They contribute to many crucial metabolic processes such as fatty acid oxidation, biosynthesis of ether lipids and free radical detoxification. The biogenesis of peroxisomes starts with the early peroxins PEX3, PEX16 and PEX19 and proceeds via several steps. The import of membrane proteins into peroxisomes needs PEX19 for recognition, targeting and insertion via docking at PEX3. Matrix proteins in the cytosol are recognized by peroxisomal targeting signals (PTS) and transported to the docking complex at the peroxisomal membrane. Peroxisomes' deficiencies lead to severe and often fatal inherited peroxisomal disorders (PD). PDs are usually classified in two groups. The first group is disorders of peroxisome biogenesis which include Zellweger syndrome, and the second group is single peroxisomal enzyme deficiencies.

Genes:
- BWZ22_10965: long-chain fatty acid--CoA ligase [K01897; EC 6.2.1.3]
- BWZ22_09335: mevalonate kinase [K00869; EC 2.7.1.36]
- BWZ22_00565: isocitrate dehydrogenase (NADP(+)) [K00031; EC 1.1.1.42]
- BWZ22_11795: hydroxymethylglutaryl-CoA lyase [K01640; EC 4.1.3.4]
- BWZ22_06400: superoxide dismutase [K04564; EC 1.15.1.1]
